One carbon pool by folate - Oncorhynchus tshawytscha (Chinook salmon)
KEGG pathway otw00670
Organism: Oncorhynchus tshawytscha (Chinook salmon) (Eukaryotes > Animals > Fishes > other Teleostei)
Genes are placed on KEGG's reference pathway by orthology. The organism may not use every step.
Class: Metabolism > Metabolism of cofactors and vitamins

C1-unit interconversion, eukaryotes (module M00141, complete in this genome)
1) Tetrahydrofolate <=> 5,10-Methylenetetrahydrofolate. 5,10-Methylenetetrahydrofolate + Glycine + H2O <=> Tetrahydrofolate + L-Serine (R00945, EC 2.1.2.1). Catalysed by glycine hydroxymethyltransferase: shmt2 (112221921), 112240640, 112260818.
2) 5,10-Methylenetetrahydrofolate <=> 5,10-Methenyltetrahydrofolate. 5,10-Methylenetetrahydrofolate + NADP+ <=> 5,10-Methenyltetrahydrofolate + NADPH (R01220, EC 1.5.1.5). Catalysed by methylenetetrahydrofolate dehydrogenase (NADP+) / methenyltetrahydrofolate cyclohydrolase / formyltetrahydrofolate synthetase: 112217304, mthfd1b (112261855). Alternatively: 5,10-Methylenetetrahydrofolate + NAD+ <=> 5,10-Methenyltetrahydrofolate + NADH (R01218, EC 1.5.1.15). Catalysed by methylenetetrahydrofolate dehydrogenase(NAD+) / 5,10-methenyltetrahydrofolate cyclohydrolase: mthfd2l (112241023), 112245933, mthfd2 (112262863).
3) 5,10-Methenyltetrahydrofolate <=> 10-Formyltetrahydrofolate. 5,10-Methenyltetrahydrofolate + H2O <=> 10-Formyltetrahydrofolate + H+ (R01655, EC 3.5.4.9). Catalysed by methylenetetrahydrofolate dehydrogenase (NADP+) / methenyltetrahydrofolate cyclohydrolase / formyltetrahydrofolate synthetase: 112217304, mthfd1b; methylenetetrahydrofolate dehydrogenase(NAD+) / 5,10-methenyltetrahydrofolate cyclohydrolase: mthfd2l, 112245933, mthfd2.
4) 10-Formyltetrahydrofolate <=> Tetrahydrofolate. Tetrahydrofolate + Formate + ATP <=> ADP + Orthophosphate + 10-Formyltetrahydrofolate (R00943, EC 6.3.4.3). Catalysed by methylenetetrahydrofolate dehydrogenase (NADP+) / methenyltetrahydrofolate cyclohydrolase / formyltetrahydrofolate synthetase: 112217304, mthfd1b; monofunctional C1-tetrahydrofolate synthase, mitochondrial: mthfd1l (112217716).

Methionine degradation (module M00035, complete in this genome)
1) L-Methionine => S-Adenosyl-L-methionine. Orthophosphate + Diphosphate + S-Adenosyl-L-methionine <=> ATP + L-Methionine + H2O (R00177, EC 2.5.1.6). Catalysed by S-adenosylmethionine synthetase: 112219412, 112223625, mat2b (112228257), mat2aa (112231094), 112235925, 112245948, 112256433, mat2al (112257461), 112262857.
2) S-Adenosyl-L-methionine => S-Adenosyl-L-homocysteine. S-Adenosyl-L-methionine + DNA cytosine <=> S-Adenosyl-L-homocysteine + 5-Methylcytosine in DNA (R04858, EC 2.1.1.37). Catalysed by DNA (cytosine-5)-methyltransferase 1: 112226072, 112259194; DNA (cytosine-5)-methyltransferase 3: 112256905, 112261530.
3) S-Adenosyl-L-homocysteine => L-Homocysteine. S-Adenosyl-L-homocysteine + H2O <=> Adenosine + L-Homocysteine (R00192, EC 3.13.2.1). Catalysed by adenosylhomocysteinase: 112214364, 112216843, 112217821, 112218666, 112241442, 112252499, 112254105, 112254569, 112259083.
4) L-Serine + L-Homocysteine => L-Cystathionine. L-Serine + L-Homocysteine <=> L-Cystathionine + H2O (R01290, EC 4.2.1.22). Catalysed by cystathionine beta-synthase: 112225401, 112237151, 112241846.

Betaine biosynthesis, choline => betaine (module M00555, complete in this genome)
1) Choline => Betaine aldehyde. Choline + Acceptor <=> Betaine aldehyde + Reduced acceptor (R01025, EC 1.1.99.1). Catalysed by choline dehydrogenase: chdh (112215829).
2) Betaine aldehyde => Betaine. Betaine aldehyde + NAD+ + H2O <=> Betaine + NADH + 2 H+ (R02565, EC 1.2.1.8). Catalysed by aldehyde dehydrogenase family 7 member A1: aldh7a1 (112220006). Alternatively: Betaine aldehyde + NADP+ + H2O <=> Betaine + NADPH + 2 H+ (R02566, EC 1.2.1.8). Catalysed by aldehyde dehydrogenase family 7 member A1: aldh7a1.

Betaine metabolism, animals, betaine => glycine (module M00974, complete in this genome)
1) Betaine => N,N-Dimethylglycine. Betaine + L-Homocysteine <=> N,N-Dimethylglycine + L-Methionine (R02821, EC 2.1.1.5). Catalysed by betaine-homocysteine S-methyltransferase: bhmt (112220278), 112230819.
2) N,N-Dimethylglycine => Sarcosine. N,N-Dimethylglycine + Tetrahydrofolate + Electron-transferring flavoprotein <=> Sarcosine + 5,10-Methylenetetrahydrofolate + Reduced electron-transferring flavoprotein (R01565, EC 1.5.8.4). Catalysed by dimethylglycine dehydrogenase: dmgdh (112220276).
3) Sarcosine => Glycine. Sarcosine + Tetrahydrofolate + Electron-transferring flavoprotein <=> Glycine + 5,10-Methylenetetrahydrofolate + Reduced electron-transferring flavoprotein (R00611, EC 1.5.8.3). Catalysed by sarcosine dehydrogenase: sardh (112235511).

Further reactions
- L-Cystathionine => L-Cysteine. L-Cystathionine + H2O <=> L-Cysteine + Ammonia + 2-Oxobutanoate (R01001, EC 4.4.1.1). Catalysed by cystathionine gamma-lyase: 112250769, 112252171.
- 5-Methyltetrahydrofolate <=> Tetrahydrofolate. 5-Methyltetrahydrofolate + L-Homocysteine <=> Tetrahydrofolate + L-Methionine (R00946, EC 2.1.1.13). Catalysed by 5-methyltetrahydrofolate--homocysteine methyltransferase: 112241213, 112241216.
- Tetrahydrofolate <=> 5,10-Methylenetetrahydrofolate. [Protein]-S8-aminomethyldihydrolipoyllysine + Tetrahydrofolate <=> Dihydrolipoylprotein + 5,10-Methylenetetrahydrofolate + Ammonia (R04125, EC 2.1.2.10). Catalysed by glycine cleavage system T protein (aminomethyltransferase): 112222113.
- 5,10-Methylenetetrahydrofolate => 5-Methyltetrahydrofolate. 5-Methyltetrahydrofolate + NADP+ <=> 5,10-Methylenetetrahydrofolate + NADPH + H+ (R01224, EC 1.5.1.53). Catalysed by methylenetetrahydrofolate reductase (NADPH): 112215984, 112221595.
- 5,10-Methylenetetrahydrofolate <=> Dihydrofolate. dUMP + 5,10-Methylenetetrahydrofolate <=> Dihydrofolate + dTMP (R02101, EC 2.1.1.45). Catalysed by thymidylate synthase: tyms (112227972).
- Dihydrofolate <=> Tetrahydrofolate. Tetrahydrofolate + NAD+ <=> Dihydrofolate + NADH + H+ (R00936, EC 1.5.1.3). Catalysed by dihydrofolate reductase: zgc:153031 (112232102), dhfr (112247448).
- Dihydrofolate <=> Tetrahydrofolate. Tetrahydrofolate + NADP+ <=> Dihydrofolate + NADPH + H+ (R00939, EC 1.5.1.3). Catalysed by dihydrofolate reductase: zgc:153031, dhfr.
- 5,10-Methenyltetrahydrofolate => Folinic acid. Folinic acid <=> 5,10-Methenyltetrahydrofolate + H2O (R02300, EC 2.1.2.10). Catalysed by glycine cleavage system T protein (aminomethyltransferase): 112222113.
- Folinic acid => 5,10-Methenyltetrahydrofolate. ATP + Folinic acid + H+ <=> ADP + Orthophosphate + 5,10-Methenyltetrahydrofolate (R02301, EC 6.3.3.2). Catalysed by 5-formyltetrahydrofolate cyclo-ligase: mthfs (112240258).
- 5,10-Methenyltetrahydrofolate <=> 5-Formiminotetrahydrofolate. 5-Formiminotetrahydrofolate + H+ <=> 5,10-Methenyltetrahydrofolate + Ammonia (R02302, EC 4.3.1.4). Catalysed by glutamate formiminotransferase / formiminotetrahydrofolate cyclodeaminase: 112253782, 112266550.
- 5-Formiminotetrahydrofolate <=> Tetrahydrofolate. 5-Formiminotetrahydrofolate + L-Glutamate <=> Tetrahydrofolate + N-Formimino-L-glutamate (R02287, EC 2.1.2.5). Catalysed by glutamate formiminotransferase / formiminotetrahydrofolate cyclodeaminase: 112253782, 112266550.
- 5,10-Methenyltetrahydrofolate => Tetrahydrofolate. 5'-Phosphoribosylglycinamide + 5,10-Methenyltetrahydrofolate + H2O <=> 5'-Phosphoribosyl-N-formylglycinamide + Tetrahydrofolate (R04326, EC 2.1.2.2). Catalysed by phosphoribosylamine--glycine ligase / phosphoribosylglycinamide formyltransferase / phosphoribosylformylglycinamidine cyclo-ligase: gart (112254021).
- Folinic acid => Tetrahydrofolate. Folinic acid + L-Glutamate <=> Tetrahydrofolate + N-Formyl-L-glutamate (R03189, EC 2.1.2.5). Catalysed by glutamate formiminotransferase / formiminotetrahydrofolate cyclodeaminase: 112253782, 112266550.
- 10-Formyltetrahydrofolate => Tetrahydrofolate. 10-Formyltetrahydrofolate + NADP+ + H2O <=> Tetrahydrofolate + CO2 + NADPH + H+ (R00941, EC 1.5.1.6). Catalysed by formyltetrahydrofolate dehydrogenase: 112214304, 112246202, aldh1l2 (112256543).
- 10-Formyltetrahydrofolate <=> Tetrahydrofolate. 10-Formyltetrahydrofolate + 5'-Phosphoribosylglycinamide <=> Tetrahydrofolate + 5'-Phosphoribosyl-N-formylglycinamide (R04325, EC 2.1.2.2). Catalysed by phosphoribosylamine--glycine ligase / phosphoribosylglycinamide formyltransferase / phosphoribosylformylglycinamidine cyclo-ligase: gart.
- 10-Formyltetrahydrofolate <=> Tetrahydrofolate. 10-Formyltetrahydrofolate + 1-(5'-Phosphoribosyl)-5-amino-4-imidazolecarboxamide <=> Tetrahydrofolate + 1-(5'-Phosphoribosyl)-5-formamido-4-imidazolecarboxamide (R04560, EC 2.1.2.3). Catalysed by phosphoribosylaminoimidazolecarboxamide formyltransferase / IMP cyclohydrolase: atic (112239144).
- Glycine + S-Adenosyl-L-methionine => Sarcosine + S-Adenosyl-L-homocysteine. S-Adenosyl-L-methionine + Glycine <=> S-Adenosyl-L-homocysteine + Sarcosine (R00367, EC 2.1.1.20). Catalysed by glycine N-methyltransferase: gnmt (112263437).
- L-Homocysteine => L-Methionine. S-Methyl-L-methionine + L-Homocysteine <=> 2 L-Methionine (R11063, EC 2.1.1.10). Catalysed by homocysteine S-methyltransferase: zgc:172121 (112237519).
- Folate => Tetrahydrofolate. Tetrahydrofolate + 2 NAD+ <=> Folate + 2 NADH + 2 H+ (R00937, EC 1.5.1.3). Catalysed by dihydrofolate reductase: zgc:153031, dhfr.
- Folate => Tetrahydrofolate. Tetrahydrofolate + 2 NADP+ <=> Folate + 2 NADPH + 2 H+ (R00940, EC 1.5.1.3). Catalysed by dihydrofolate reductase: zgc:153031, dhfr.
- Folate <=> Dihydrofolate. Dihydrofolate + NAD+ <=> Folate + NADH + H+ (R02235, EC 1.5.1.3). Catalysed by dihydrofolate reductase: zgc:153031, dhfr.
- Folate <=> Dihydrofolate. Dihydrofolate + NADP+ <=> Folate + NADPH + H+ (R02236, EC 1.5.1.3). Catalysed by dihydrofolate reductase: zgc:153031, dhfr.

Other genes on the map
- 112232820: glycine dehydrogenase (decarboxylating), mitochondrial [K00281; EC 1.4.4.2]
- 112263127: glycine dehydrogenase (decarboxylating), mitochondrial isoform X1 [K00281; EC 1.4.4.2]
- 112218211: dihydrolipoyl dehydrogenase, mitochondrial [K00382; EC 1.8.1.4]
- 112221332: dihydrolipoyl dehydrogenase, mitochondrial [K00382; EC 1.8.1.4]
- gcsha (112218619): glycine cleavage system protein H (aminomethyl carrier), a [K02437]
- 112249163: glycine cleavage system H protein, mitochondrial [K02437]
- 112252449: glycine cleavage system H protein, mitochondrial [K02437]
- gcshb (112263693): glycine cleavage system H protein, mitochondrial [K02437]

Modules complete in this genome
- Methionine degradation (M00035)
- C1-unit interconversion, eukaryotes (M00141)
- Cysteine biosynthesis, homocysteine + serine => cysteine (M00338)
- Betaine biosynthesis, choline => betaine (M00555)
- Glycine cleavage system (M00621)
- Betaine metabolism, animals, betaine => glycine (M00974)
